Pathway: Butanoate metabolism - Echinococcus granulosus (hydatid tapeworm)
KEGG pathway egl00650
Organism: Echinococcus granulosus (hydatid tapeworm) (Eukaryotes > Animals > other Protostomes > Flatworms)
Projected from a reference pathway through KEGG orthologs, so not all of it need apply to this organism.
Only part of this genome's gene assignments is listed here.
Class: Metabolism > Carbohydrate metabolism

Reactions
  Acetyl-CoA <=> Acetoacetyl-CoA. 2 Acetyl-CoA <=> CoA + Acetoacetyl-CoA (R00238, EC 2.3.1.9). Catalysed by acetyl-CoA C-acetyltransferase: EGR_02595.
  Acetoacetyl-CoA + Acetyl-CoA => (S)-3-Hydroxy-3-methylglutaryl-CoA. (S)-3-Hydroxy-3-methylglutaryl-CoA + CoA <=> Acetyl-CoA + H2O + Acetoacetyl-CoA (R01978, EC 2.3.3.10). Catalysed by hydroxymethylglutaryl-CoA synthase: EGR_09386.
  (S)-3-Hydroxybutanoyl-CoA <=> Acetoacetyl-CoA. (S)-3-Hydroxybutanoyl-CoA + NAD+ <=> Acetoacetyl-CoA + NADH + H+ (R01975, EC 1.1.1.35). Catalysed by 3-hydroxyacyl-CoA dehydrogenase: EGR_03347.
